Pyruvate fermentation in Winkia neuii BV029A5

Class: Fermentation. Proteins placed by automatic annotation (unreviewed entries).

Sub-pathway: formate from pyruvate
Step 1 of 1: formate C-acetyltransferase (EC 2.3.1.54). Genes: HMPREF9240_00097 (K0Z862)
  formate + acetyl-CoA = pyruvate + CoA [RHEA:11844]
